Riboflavin metabolism in Leptotrichia sp. oral taxon 212
Subsystem of KBase model GCF_001274535.1, a genome-scale metabolic model of Leptotrichia sp. oral taxon 212. It holds 9 reactions and 5 genes.
The model file names no subsystems; reactions are grouped by the subsystem or pathway that their identifiers have in BiGG, VMH, KEGG or MetaCyc, so a group may be only a fragment of its pathway.

reaction | equation | compartment | EC | gene rule | PMID
rxn05040_c0: D-ribulose 5-phosphate formate-lyase (L-3,4-dihydroxybutan-2-one 4-phosphate-forming) | D-Ribulose5-phosphate -> Formate + H+ + 3-4-dihydroxy-2-butanone4-phosphate | cytosol | 4.1.99.12 | AMK43_RS01035 | -
rxn03080_c0: 5-amino-6-(D-ribitylamino)uracil butanedionetransferase | 4--1-D-Ribitylamino-5-aminouracil + 3-4-dihydroxy-2-butanone4-phosphate <-> 2 H2O + Phosphate + H+ + 6-7-Dimethyl-8--1-D-ribityllumazine | cytosol | 2.5.1.78 | AMK43_RS01020 | -
rxn00048_c0: 6,7-Dimethyl-8-(1-D-ribityl)lumazine:6,7-dimethyl-8-(1-D-ribityl)lumazine 2,3-butanediyltransferase | H+ + 2 6-7-Dimethyl-8--1-D-ribityllumazine -> Riboflavin + 4--1-D-Ribitylamino-5-aminouracil | cytosol | 2.5.1.9 | AMK43_RS01030 | -
rxn00392_c0: ATP:riboflavin 5'-phosphotransferase | ATP + Riboflavin <-> ADP + FMN + H+ | cytosol | 2.7.1.26 | AMK43_RS05790 | -
rxn00122_c0: ATP:FMN adenylyltransferase | ATP + FMN -> PPi + FAD | cytosol | 2.7.7.2 | AMK43_RS05790 | -
rxn00300_c0: GTP 7,8-8,9-dihydrolase (diphosphate-forming) | 3 H2O + GTP -> PPi + Formate + 3 H+ + 2,5-Diamino-6-(5'-phosphoribosylamino)-4-pyrimidineone | cytosol | 3.5.4.25 | AMK43_RS01035 | -
rxn02475_c0: 2,5-Diamino-6-hydroxy-4-(5-phosphoribosylamino)-pyrimidine 2-aminohydrolase | H2O + H+ + 2,5-Diamino-6-(5'-phosphoribosylamino)-4-pyrimidineone -> NH3 + 5-Amino-6--5-phosphoribosylaminouracil | cytosol | 3.5.4.26 | AMK43_RS01025 | -
rxn02474_c0: 5-amino-6-(5-phosphoribitylamino)uracil:NADP+ 1'-oxidoreductase | NADP + 5-Amino-6--5-phosphoribitylaminouracil <-> NADPH + H+ + 5-Amino-6--5-phosphoribosylaminouracil | cytosol | 1.1.1.193 | AMK43_RS01025 | -
rxn05039_c0: pyrimidine phosphatase | H2O + 5-Amino-6--5-phosphoribitylaminouracil -> Phosphate + 4--1-D-Ribitylamino-5-aminouracil | cytosol | 3.1.3.-, 3.1.3.104 | - | -

Genes: AMK43_RS01035, AMK43_RS05790, AMK43_RS01020, AMK43_RS01030, AMK43_RS01025